Fatty Acid Oxidation (SMP0373525)

Organism: Plesiomonas shigelloides 302-73
Category: Metabolite Pathway / Metabolic
Propagated by homology from SMP0000781

Proteins:
3-ketoacyl-CoA thiolase; Acetyl-CoA acetyltransferase; Fatty acid oxidation complex subunit alpha; Acetyl-coenzyme A synthetase; Long-chain-fatty-acid--CoA ligase

Genes in the diagram:
PLESHI_15574, fadA, PLESHI_12330, fadB, fadJ

Compounds and other labels in the diagram:
(3S)-3-hydroxyacyl-CoA ; a 2,3,4- saturated fatty acid; a 2,3,4-saturated fatty acyl CoA ; a 3-oxoacyl-CoA ; Acetyl-CoA; Adenosine monophosphate; Adenosine triphosphate; an oxidized electron-transfer flavoprotein ; a trans-2-enoyl-CoA ; Coenzyme A; Hydrogen Ion; NAD; NADH; Pyrophosphate; Reduced electron-transfer flavoprotein; Water

Summary:
Fatty acid oxidation is also known as beta-oxidation. The fatty acid oxidation pathway converts fatty acids into acetyl-CoA under both anaerobic and aerobic conditions. Enzymes in this pathway can process short and long chain fatty acids, both starting the conversion of acyl-CoA to enoyl-CoA. The pathway continues in a cycle, each turn removing two carbon atoms from the input acyl-CoA to produce acetyl-CoA and NADH. Fatty acids are an important source of energy because they can be reduced due to their anhydrous properties. In addition, fatty acid oxidation yields more energy when compared to carbohydrates.